Glutathione metabolism in Methylococcus capsulatus str. Bath

Class: Sulfur metabolism. Proteins placed by automatic annotation (unreviewed entries).

Member: glutathione gamma-glutamate hydrolase (EC 3.4.19.13); gamma-glutamyltransferase (EC 2.3.2.2). Genes: ggt (MCA2148, Q605X6)
  an S-substituted glutathione + H2O = an S-substituted L-cysteinylglycine + L-glutamate [RHEA:59468]
  an N-terminal (5-L-glutamyl)-[peptide] + an alpha-amino acid = 5-L-glutamyl amino acid + an N-terminal L-alpha-aminoacyl-[peptide] [RHEA:23904]
  glutathione + H2O = L-cysteinylglycine + L-glutamate [RHEA:28807]
